Organism: Phytophthora rubi. Proteins placed by automatic annotation (unreviewed entries).

Member: 2-methoxy-6-polyprenyl-1,4-benzoquinol methylase (EC 2.1.1.201). Genes: PR003_g5587 (A0A6A3NAN7)
  a 2-methoxy-6-(all-trans-polyprenyl)benzene-1,4-diol + S-adenosyl-L-methionine = a 5-methoxy-2-methyl-3-(all-trans-polyprenyl)benzene-1,4-diol + S-adenosyl-L-homocysteine + H(+) [RHEA:28286]
Member: 3-demethylubiquinol 3-O-methyltransferase (EC 2.1.1.64); polyprenyldihydroxybenzoate methyltransferase (EC 2.1.1.114). Genes: PR003_g4833 (A0A6A3PAH0)
  a 3-demethylubiquinol + S-adenosyl-L-methionine = a ubiquinol + S-adenosyl-L-homocysteine + H(+) [RHEA:44380]
  a 3-demethylubiquinone + S-adenosyl-L-methionine = a ubiquinone + S-adenosyl-L-homocysteine [RHEA:81215]
  a 3,4-dihydroxy-5-(all-trans-polyprenyl)benzoate + S-adenosyl-L-methionine = a 4-hydroxy-3-methoxy-5-(all-trans-polyprenyl)benzoate + S-adenosyl-L-homocysteine + H(+) [RHEA:44452]
Member: 4-hydroxybenzoate polyprenyltransferase (EC 2.5.1.39). Genes: PR003_g22749 (A0A6A4D764)
  an all-trans-polyprenyl diphosphate + 4-hydroxybenzoate = a 4-hydroxy-3-(all-trans-polyprenyl)benzoate + diphosphate [RHEA:44504]
Member: 4-hydroxy-3-methoxy-5-polyprenylbenzoate decarboxylase (EC 4.1.1.130). Genes: PR003_g17911 (A0A6A3KQ32)
  a 4-hydroxy-3-methoxy-5-(all-trans-polyprenyl)benzoate + H(+) = a 2-methoxy-6-(all-trans-polyprenyl)phenol + CO2 [RHEA:81179]
Member: 2-methoxy-6-polyprenylphenol 4-hydroxylase (EC 1.14.15.46); 4-hydroxy-3-polyprenylbenzoate 5-hydroxylase (EC 1.14.15.45). Genes: PR003_g9800 (A0A6A4FFT1)
  a 2-methoxy-6-(all-trans-polyprenyl)phenol + 2 reduced [2Fe-2S]-[ferredoxin] + O2 + 2 H(+) = a 2-methoxy-6-(all-trans-polyprenyl)benzene-1,4-diol + 2 oxidized [2Fe-2S]-[ferredoxin] + H2O [RHEA:81183]
  a 4-hydroxy-3-(all-trans-polyprenyl)benzoate + 2 reduced [2Fe-2S]-[ferredoxin] + O2 + 2 H(+) = a 3,4-dihydroxy-5-(all-trans-polyprenyl)benzoate + 2 oxidized [2Fe-2S]-[ferredoxin] + H2O [RHEA:81195]
Other members. Genes: PR003_g26871 (A0A6A4C2Q2)

Pathway: ubiquinone biosynthesis (cofactor biosynthesis) in Phytophthora rubi.
